Organism: Olea europaea
Source: MapMan bin assignment (PLAZA 5.0)

Genes assigned to this bin (2):
- Oeu005708.1
- Oeu061402.1

MapMan bin: Multi-process regulation > phosphatidylinositol and inositol phosphate system > biosynthesis > phosphatidylinositol synthase (PIS)
Identifier: 27.5.1.1
Parent bin: Multi-process regulation > phosphatidylinositol and inositol phosphate system > biosynthesis
